One subsystem of Path2Models BMID000000142377, a genome-scale metabolic model of Encephalitozoon intestinalis (strain ATCC 50506): 3 reactions and 2 genes.
The model assigns no subsystems; reactions are grouped by the KEGG pathway of their KEGG reaction, so a group may be only a fragment of its pathway. Arrows are two-way because the pipeline did not curate directions.

reaction | equation | compartment | EC | gene rule | PMID
MNXR48822_i | Dolichyl phosphate D-mannose + Protein serine ⇌ MNXM7893 + Dolichyl phosphate | intracellular | 2.4.1.109 | Eint_021260 | -
MNXR61090_i | GDP(2-) + MNXM9253 ⇌ MNXM7893 + GDP-alpha-D-mannose | intracellular | 2.4.1.- | Eint_041110 | -
MNXR61091_i | GDP-alpha-D-mannose + MNXM9253 ⇌ GDP(2-) + MNXM9337 | intracellular | 2.4.1.- | Eint_041110 | -

Subsystem: Other types of O-glycan biosynthesis